Organism: Carpinus fangiana
Source: MapMan bin assignment (PLAZA 5.0)

Genes assigned to this bin (7):
Cfa001396, Cfa005317, Cfa012624, Cfa002092, Cfa017302, Cfa012618, Cfa003240

MapMan bin: Multi-process regulation > Rop-GTPase regulatory system > RopGEF guanine nucleotide exchange factor activities > exchange factor (PRONE)
Identifier: 27.4.3.1
Parent bin: Multi-process regulation > Rop-GTPase regulatory system > RopGEF guanine nucleotide exchange factor activities
